AGORA2 Escherichia hermannii NBRC 105704: Citric acid cycle
Organism: Escherichia hermannii NBRC 105704
21 reactions and 35 genes.

1. aconitase (half-reaction A, Citrate hydro-lyase) (ACONTa), EC 4.2.1.3
   Citrate <-> cis-Aconitate + H2O  (cytosol)
   Genes: g.24323.CDS.2270 or (g.24323.CDS.3880 and g.24323.CDS.3880)

2. aconitase (half-reaction B, Isocitrate hydro-lyase) (ACONTb), EC 4.2.1.3
   cis-Aconitate + H2O <-> Isocitrate  (cytosol)
   Genes: g.24323.CDS.2270 or (g.24323.CDS.3880 and g.24323.CDS.3880)

3. Isocitrate Dehydrogenase (NADP) (ICDHy), EC 1.1.1.42
   Isocitrate + NADP+ -> 2-Oxoglutarate + CO2 + NADPH  (cytosol)
   Genes: 1115512.3.170_7.peg

4. 2-oxoglutarate dehydrogenase (r0163c), EC 1.2.4.2
   2-Oxoglutarate + H+ + Thiamine diphosphate -> 3-Carboxy-1-hydroxypropyl-ThPP + CO2  (cytosol)
   Genes: 1115512.3.2260_12.peg or 1115512.3.2261_11.peg or 1115512.3.2836_13.peg

5. 3-Carboxy-1-hydroxypropyl-ThPP:lipoamide (3CARLPDH), EC 1.2.4.2
   3-Carboxy-1-hydroxypropyl-ThPP + lipoamide <-> S-Succinyldihydrolipoamide + Thiamine diphosphate  (cytosol)
   Genes: 1115512.3.2260_12.peg or 1115512.3.2261_11.peg or 1115512.3.2836_13.peg

6. Isocitrate lyase (ICL), EC 4.1.3.1
   Isocitrate -> glyoxylate + Succinate  (cytosol)
   Genes: 1115512.3.4179_41.peg

7. succinate dehydrogenase (SUCD1i)
   FAD + Succinate -> FADH2 + Fumarate  (cytosol)
   Genes: g.24323.CDS.2040 or g.24323.CDS.2183 or (unknown gene and (g.24323.CDS.2975 or g.24323.CDS.1978) and (g.24323.CDS.1433 or g.24323.CDS.2817)) or g.24323.CDS.1953 or g.24323.CDS.1093

8. fumarate reductase (FRD2), EC 1.3.99.1
   Fumarate + Menaquinol 8 -> Menaquinone 8 + Succinate  (cytosol)
   Genes: 1115512.3.1057_26.peg or 1115512.3.1058_24.peg or 1115512.3.1060_22.peg

9. succinate dehydrogenase (irreversible) (menaquinone8) (SUCDimq)
   Menaquinone 8 + Succinate -> Fumarate + Menaquinol 8  (cytosol)
   Genes: 1115512.3.1059_28.peg or 1115512.3.2262_28.peg or 1115512.3.2263_27.peg or 1115512.3.2264_33.peg or 1115512.3.2265_29.peg

10. fumarate reductase (FRD3), EC 1.3.99.1
   2-Demethylmenaquinol 8 + Fumarate -> 2-Demethylmenaquinone 8 + Succinate  (cytosol)
   Genes: 1115512.3.1057_26.peg or 1115512.3.1058_24.peg or 1115512.3.1060_22.peg

11. succinate dehydrogenase (irreversible) (SUCDi), EC 1.3.5.2
   Ubiquinone-8 + Succinate -> Fumarate + Ubiquinol-8  (cytosol)
   Genes: 1115512.3.1059_28.peg or 1115512.3.2262_28.peg or 1115512.3.2263_27.peg or 1115512.3.2264_33.peg or 1115512.3.2265_29.peg

12. fumarate reductase (FRD7), EC 1.3.99.1
   Fumarate + Ubiquinol-8 -> Ubiquinone-8 + Succinate  (cytosol)

13. succinyl-CoA synthetase (ADP-forming) (SUCOAS), EC 6.2.1.5
   ATP + CoA + Succinate <-> ADP + phosphate + Succinyl-CoA  (cytosol)
   Genes: 1115512.3.2258_20.peg or 1115512.3.2259_21.peg

14. succinyl-CoA:enzyme N6-(dihydrolipoyl)lysine S-succinyltransferase, irreversible (r0556ci)
   dihydrolipoamide + Succinyl-CoA -> S-Succinyldihydrolipoamide + CoA  (cytosol)
   Genes: 1115512.3.2260_12.peg or 1115512.3.2261_11.peg or 1115512.3.2836_13.peg

15. Fumarase (FUM), EC 4.2.1.2
   Fumarate + H2O <-> L-malate  (cytosol)
   Genes: 1115512.3.2036_34.peg or 1115512.3.2037_36.peg

16. Malate Dehydrogenase (MDH), EC 1.1.1.299, 1.1.1.37
   L-malate + NAD+ <-> H+ + NADH + Oxaloacetate  (cytosol)
   Genes: 1115512.3.2165_38.peg or 1115512.3.3303_38.peg

17. ITP oxaloacetate carboxy lyase adding ITP phosphoenolpyruvate forming, irreversible (OAACLi)
   ITP(3-) + Oxaloacetate -> CO2 + IDP(3-) + Phosphoenolpyruvate  (cytosol)
   Genes: g.24323.CDS.2296

18. Oxaloacetate synthase, reversible (OAASr), EC 2.3.3.1, 2.3.3.3, 4.1.3.7
   Citrate + CoA + H+ <-> Acetyl-CoA + H2O + Oxaloacetate  (cytosol)
   Genes: 1115512.3.2266.peg

19. phosphoenolpyruvate carboxykinase (PPCK), EC 4.1.1.49
   ATP + Oxaloacetate -> ADP + CO2 + Phosphoenolpyruvate  (cytosol)
   Genes: 1115512.3.2515_20.peg

20. Citrate Lyase (CITL), EC 4.1.3.6
   Citrate -> Acetate + Oxaloacetate  (cytosol)
   Genes: g.24323.CDS.2680 or g.24323.CDS.2283 or g.24323.CDS.2671

21. succinate dehyrdogenase (SUCD4), EC 1.3.99.1
   FADH2 + Ubiquinone-8 <-> FAD + Ubiquinol-8  (cytosol)
   Genes: ((g.24323.CDS.1978 or g.24323.CDS.2975) and (g.24323.CDS.1433 or g.24323.CDS.2817)) or g.24323.CDS.2040 or g.24323.CDS.2183